Carbohydrate-active enzymes of one genome, by CAZy family (locus or protein name [GenBank protein]).
Glycoside Hydrolases (GH) in 554 proteins; GlycosylTransferases (GT) in 657 proteins; Polysaccharide Lyases (PL) in 23 proteins; Carbohydrate Esterases (CE) in 78 proteins; Auxiliary Activitys (AA) in 78 proteins; Carbohydrate-Binding Modules (CBM) in 164 proteins

GT10
  MABAN_06.2715 [CAL9056025.1]
  MABAN_06.2874 [CAL9056174.1]
  MABAN_02.26 [CAL9065407.1]
  MABAN_10.1960 [CAL9059100.1]
  MABAN_06.2876 [CAL9056176.1]
  MABAN_03.768 (fragment) [CAL9047103.1]
  MABAN_05.1895 [CAL9045104.1]
  MABAN_06.2875 [CAL9056175.1]
GT13
  MABAN_10.780 [CAL9058020.1]
GT14
  MABAN_02.951 [CAL9066256.1]
  MABAN_10.3175 [CAL9060219.1]
  MABAN_10.2028 [CAL9059161.1]
  MABAN_01.127 (fragment) [CAL9063211.1]
  MABAN_09.604 [CAL9040846.1]
  MABAN_07.1053 (fragment) [CAL9061231.1]
  MABAN_02.1179 [CAL9066469.1]
  MABAN_08.729 [CAL9037670.1]
  MABAN_10.2732 [CAL9059814.1]
  MABAN_04.2186 [CAL9051682.1]
  MABAN_05.2776 [CAL9045919.1]
  MABAN_07.1783 [CAL9061893.1]
  MABAN_10.166 [CAL9057461.1]
  MABAN_07.2247 [CAL9062314.1]
  MABAN_03.2441 [CAL9048634.1]
  MABAN_06.703 [CAL9054193.1]
GT16
  MABAN_02.1596 [CAL9066851.1]
  MABAN_04.4144 [CAL9053477.1]
GT17
  MABAN_11.1760 [CAL9069396.1]
  MABAN_04.4016 [CAL9053359.1]
  MABAN_09.772 [CAL9040999.1]
  MABAN_06.1416 [CAL9054841.1]
  MABAN_08.2994 [CAL9039738.1]
  MABAN_06.3133 [CAL9056416.1]
  MABAN_07.108 [CAL9060375.1]
  MABAN_10.1683 [CAL9058848.1]
GT19
  MABAN_09.1659 [CAL9041819.1]
GT20
  MABAN_07.2790 [CAL9062817.1]
  MABAN_03.829 (fragment) [CAL9047161.1]
  MABAN_09.1633 (fragment) [CAL9041794.1]
  MABAN_07.1167 [CAL9061333.1]
  MABAN_10.2396 [CAL9059507.1]
  MABAN_03.489 [CAL9046839.1]
  MABAN_03.684 [CAL9047020.1]
  MABAN_09.593 [CAL9040837.1]
  MABAN_08.2471 [CAL9039271.1]
  MABAN_09.580 [CAL9040826.1]
  MABAN_05.2084 [CAL9045273.1]
  MABAN_10.1372 [CAL9058569.1]
  MABAN_06.1705 [CAL9055103.1]
  MABAN_07.1686 [CAL9061808.1]
  MABAN_01.1252 [CAL9064222.1]
  MABAN_06.2930 [CAL9056223.1]
  MABAN_08.2916 [CAL9039665.1]
GT21
  MABAN_08.117 [CAL9037113.1]
  MABAN_05.2848 [CAL9045984.1]
GT22
  MABAN_11.63 [CAL9067819.1]
  MABAN_03.2292 [CAL9048500.1]
  MABAN_06.1684 [CAL9055083.1]
GT24
  MABAN_05.1462 [CAL9044711.1]
GT28
  MABAN_01.699 [CAL9063723.1]
  MABAN_07.2221 [CAL9062290.1]
  MABAN_06.3907 (fragment) [CAL9057121.1]
  MABAN_09.940 [CAL9041158.1]
  MABAN_09.2911 [CAL9042957.1]
  MABAN_04.1339 [CAL9050890.1]
  MABAN_05.2582 [CAL9045742.1]
GT29
  MABAN_03.3392 [CAL9049496.1]
  MABAN_07.3031 [CAL9063039.1]
  MABAN_08.3427 [CAL9040142.1]
  MABAN_06.2319 [CAL9055668.1]
  MABAN_08.752 [CAL9037692.1]
  MABAN_10.1545 [CAL9058725.1]
  MABAN_03.3554 [CAL9049636.1]
  MABAN_09.161 [CAL9040439.1]
  MABAN_06.1551 [CAL9054965.1]
GT30
  MABAN_03.2579 [CAL9048760.1]
GT31
  MABAN_06.731 [CAL9054217.1]
  MABAN_05.2019 [CAL9045214.1]
  MABAN_04.1926 [CAL9051433.1]
  MABAN_08.1161 [CAL9038065.1]
  MABAN_05.2634 [CAL9045791.1]
  MABAN_09.2741 [CAL9042802.1]
  MABAN_09.1408 (fragment) [CAL9041584.1]
  MABAN_04.44 [CAL9049686.1]
  MABAN_04.97 [CAL9049736.1]
  MABAN_08.815 [CAL9037747.1]
  MABAN_06.456 [CAL9053967.1]
  MABAN_10.2384 (fragment) [CAL9059495.1]
  MABAN_06.3480 [CAL9056730.1]
  MABAN_08.2433 [CAL9039235.1]
  MABAN_10.2385 [CAL9059496.1]
  MABAN_09.1081 [CAL9041285.1]
  MABAN_05.476 [CAL9043792.1]
  MABAN_11.1340 [CAL9069010.1]
  MABAN_08.2042 [CAL9038871.1]
  MABAN_03.507 [CAL9046855.1]
  MABAN_06.2627 (fragment) [CAL9055944.1]
  MABAN_02.60 [CAL9065439.1]
  MABAN_07.23 [CAL9060300.1]
  MABAN_10.2386 [CAL9059497.1]
  MABAN_06.3307 [CAL9056571.1]
  MABAN_06.2131 [CAL9055494.1]
  MABAN_05.1616 [CAL9044851.1]
  MABAN_08.2547 (fragment) [CAL9039339.1]
  MABAN_05.2608 [CAL9045767.1]
  MABAN_11.1578 [CAL9069227.1]
  MABAN_09.1409 [CAL9041585.1]
  MABAN_07.1477 [CAL9061620.1]
  MABAN_02.369 [CAL9065720.1]
  MABAN_10.2190 [CAL9059313.1]
  MABAN_11.1366 [CAL9069033.1]
  MABAN_04.3195 [CAL9052598.1]
  MABAN_04.4188 [CAL9053520.1]
  MABAN_03.506 [CAL9046854.1]
  MABAN_05.62 [CAL9043411.1]
  MABAN_11.339 [CAL9068081.1]
GT32
  MABAN_02.58 [CAL9065438.1]
GT33
  MABAN_08.2296 (fragment) [CAL9039110.1]
GT34
  MABAN_01.1858 [CAL9064784.1]
  MABAN_04.2440 [CAL9051904.1]
  MABAN_10.1542 (fragment) [CAL9058723.1]
  MABAN_03.3306 [CAL9049420.1]
  MABAN_11.2466 [CAL9070049.1]
  MABAN_01.675 [CAL9063700.1]
  MABAN_03.3307 [CAL9049421.1]
  MABAN_03.2561 [CAL9048746.1]
  MABAN_02.338 [CAL9065693.1]
  MABAN_05.1581 [CAL9044818.1]
GT35
  MABAN_04.4105 [CAL9053440.1]
  MABAN_06.3773 [CAL9057001.1]
GT37
  MABAN_09.1569 [CAL9041734.1]
  MABAN_10.124 [CAL9057421.1]
  MABAN_09.1571 [CAL9041736.1]
  MABAN_02.25 [CAL9065406.1]
  MABAN_07.1678 [CAL9061801.1]
  MABAN_10.2529 [CAL9059628.1]
  MABAN_07.1367 [CAL9061517.1]
  MABAN_03.765 [CAL9047100.1]
  MABAN_08.2443 [CAL9039245.1]
  MABAN_07.1363 [CAL9061514.1]
  MABAN_06.3386 [CAL9056646.1]
GT37+GT37
  MABAN_09.2923 [CAL9042968.1]
GT41
  MABAN_03.2546 [CAL9048732.1]
  MABAN_01.1115 [CAL9064097.1]
  MABAN_03.1923 [CAL9048162.1]
GT43
  MABAN_11.41 (fragment) [CAL9067801.1]
  MABAN_05.1485 [CAL9044734.1]
  MABAN_09.1194 [CAL9041391.1]
  MABAN_10.497 [CAL9057750.1]
  MABAN_04.2898 [CAL9052332.1]
  MABAN_09.460 [CAL9040715.1]
  MABAN_08.953 (fragment) [CAL9037873.1]
  MABAN_05.3154 (fragment) [CAL9046272.1]
  MABAN_01.1007 [CAL9064001.1]
  MABAN_11.2312 [CAL9069909.1]
  MABAN_08.2219 [CAL9039037.1]
  MABAN_03.2227 [CAL9048439.1]
  MABAN_08.187 [CAL9037177.1]
  MABAN_07.2822 [CAL9062845.1]
  MABAN_08.2017 [CAL9038848.1]
  MABAN_04.2840 [CAL9052279.1]
  MABAN_11.2141 [CAL9069746.1]
  MABAN_03.1370 [CAL9047665.1]
  MABAN_04.3023 [CAL9052446.1]
GT47
  MABAN_01.1484 [CAL9064435.1]
  MABAN_01.629 [CAL9063657.1]
  MABAN_02.2229 [CAL9067429.1]
  MABAN_05.2451 [CAL9045619.1]
  MABAN_01.2515 [CAL9065367.1]
  MABAN_04.254 [CAL9049885.1]
  MABAN_06.3906 [CAL9057120.1]
  MABAN_08.73 [CAL9037071.1]
  MABAN_08.1109 [CAL9038014.1]
  MABAN_01.2237 [CAL9065119.1]
  MABAN_11.405 [CAL9068140.1]
  MABAN_06.2820 [CAL9056122.1]
  MABAN_03.2095 [CAL9048315.1]
  MABAN_02.760 [CAL9066076.1]
  MABAN_06.2821 [CAL9056123.1]
  MABAN_05.952 [CAL9044230.1]
  MABAN_04.3520 [CAL9052903.1]
  MABAN_07.2456 [CAL9062511.1]
  MABAN_06.2739 [CAL9056048.1]
  MABAN_06.2340 [CAL9055687.1]
  MABAN_08.1189 [CAL9038092.1]
  MABAN_09.926 [CAL9041146.1]
  MABAN_06.1020 [CAL9054476.1]
  MABAN_08.1317 [CAL9038211.1]
  MABAN_07.2636 [CAL9062675.1]
  MABAN_11.191 [CAL9067938.1]
  MABAN_05.1248 [CAL9044512.1]
  MABAN_11.1974 [CAL9069590.1]
  MABAN_04.1069 [CAL9050643.1]
  MABAN_09.1144 [CAL9041345.1]
  MABAN_06.87 [CAL9053632.1]
  MABAN_09.173 [CAL9040449.1]
  MABAN_11.235 [CAL9067981.1]
  MABAN_02.1190 [CAL9066479.1]
  MABAN_11.301 [CAL9068044.1]
  MABAN_09.1953 [CAL9042093.1]
  MABAN_08.1265 [CAL9038161.1]
  MABAN_01.1483 [CAL9064434.1]
  MABAN_03.2240 [CAL9048451.1]
  MABAN_05.3228 (fragment) [CAL9046337.1]
  MABAN_08.2051 [CAL9038880.1]
GT48
  MABAN_04.122 [CAL9049759.1]
  MABAN_10.2430 (fragment) [CAL9059540.1]
  MABAN_08.1392 (fragment) [CAL9038276.1]
  MABAN_05.1014 (fragment) [CAL9044291.1]
  MABAN_05.2030 [CAL9045222.1]
  MABAN_01.2147 [CAL9065047.1]
  MABAN_04.2682 [CAL9052134.1]
  MABAN_02.716 [CAL9066036.1]
  MABAN_07.1718 [CAL9061838.1]
  MABAN_05.1176 [CAL9044446.1]
  MABAN_01.914 [CAL9063920.1]
GT50
  MABAN_05.24 (fragment) [CAL9043375.1]
GT51
  MABAN_06.815 [CAL9054289.1]
GT57
  MABAN_05.764 [CAL9044052.1]
  MABAN_05.1268 (fragment) [CAL9044531.1]
GT58
  MABAN_07.1832 (fragment) [CAL9061937.1]
  MABAN_01.34 [CAL9063127.1]
GT59
  MABAN_07.1589 [CAL9061719.1]
GT61
  MABAN_09.73 [CAL9040355.1]
  MABAN_06.1151 [CAL9054600.1]
  MABAN_01.1505 [CAL9064455.1]
  MABAN_11.1214 [CAL9068895.1]
  MABAN_07.1255 [CAL9061412.1]
  MABAN_07.1258 [CAL9061415.1]
  MABAN_02.1673 [CAL9066922.1]
  MABAN_01.1508 [CAL9064458.1]
  MABAN_08.1658 [CAL9038524.1]
  MABAN_11.1215 [CAL9068896.1]
  MABAN_08.1840 [CAL9038680.1]
  MABAN_10.2036 [CAL9059169.1]
  MABAN_01.1737 [CAL9064669.1]
  MABAN_02.2554 [CAL9067724.1]
  MABAN_06.1149 [CAL9054598.1]
  MABAN_01.1506 [CAL9064456.1]
  MABAN_10.2034 [CAL9059167.1]
  MABAN_04.3268 [CAL9052666.1]
  MABAN_07.2329 [CAL9062390.1]
  MABAN_01.1507 [CAL9064457.1]
  MABAN_10.2035 [CAL9059168.1]
  MABAN_11.1851 [CAL9069477.1]
  MABAN_03.111 [CAL9046497.1]
  MABAN_04.3269 [CAL9052667.1]
  MABAN_09.74 [CAL9040356.1]
  MABAN_02.2555 [CAL9067725.1]
  MABAN_03.2362 [CAL9048564.1]
  MABAN_08.1660 [CAL9038526.1]
  MABAN_02.1675 [CAL9066924.1]
  MABAN_09.72 [CAL9040354.1]
  MABAN_04.3267 [CAL9052665.1]
  MABAN_02.1674 [CAL9066923.1]
  MABAN_07.1257 [CAL9061414.1]
  MABAN_08.379 [CAL9037350.1]
  MABAN_11.1216 [CAL9068897.1]
  MABAN_09.75 [CAL9040357.1]
  MABAN_02.948 [CAL9066253.1]
  MABAN_01.635 [CAL9063661.1]
GT61+GT61
  MABAN_01.1509 [CAL9064459.1]
  MABAN_10.2555 (fragment) [CAL9059653.1]
GT64
  MABAN_09.1147 (fragment) [CAL9041347.1]
  MABAN_07.1555 [CAL9061688.1]
  MABAN_03.1735 [CAL9047997.1]
  MABAN_08.533 [CAL9037488.1]
  MABAN_10.2263 [CAL9059381.1]
  MABAN_09.2628 [CAL9042701.1]
  MABAN_02.31 [CAL9065412.1]
GT66
  MABAN_03.3482 (fragment) [CAL9049576.1]
  MABAN_07.2803 [CAL9062828.1]
  MABAN_03.7 [CAL9046401.1]
GT75
  MABAN_04.3168 [CAL9052576.1]
  MABAN_03.2835 [CAL9048991.1]
  MABAN_07.44 [CAL9060321.1]
  MABAN_05.2838 [CAL9045975.1]
  MABAN_08.2950 [CAL9039698.1]
  MABAN_06.3421 [CAL9056678.1]
  MABAN_02.1589 (fragment) [CAL9066845.1]
  MABAN_01.747 [CAL9063769.1]
  MABAN_08.3096 [CAL9039830.1]
  MABAN_06.3892 [CAL9057108.1]
  MABAN_04.1509 [CAL9051050.1]
  MABAN_04.4138 [CAL9053471.1]
  MABAN_10.863 [CAL9058100.1]
GT76
  MABAN_01.1632 [CAL9064573.1]
GT77
  MABAN_04.3434 (fragment) [CAL9052823.1]
  MABAN_10.1 [CAL9057308.1]
  MABAN_04.2321 [CAL9051801.1]
  MABAN_05.1185 [CAL9044455.1]
  MABAN_01.2400 [CAL9065256.1]
  MABAN_02.2066 (fragment) [CAL9067278.1]
  MABAN_11.632 [CAL9068350.1]
  MABAN_04.3433 (fragment) [CAL9052822.1]
  MABAN_02.75 [CAL9065453.1]
  MABAN_06.2804 [CAL9056108.1]
  MABAN_03.2268 [CAL9048478.1]
  MABAN_11.634 [CAL9068352.1]
  MABAN_04.2981 [CAL9052408.1]
  MABAN_11.631 [CAL9068349.1]
  MABAN_05.2812 [CAL9045951.1]
GT77+GT77
  MABAN_04.1977 [CAL9051482.1]
  MABAN_05.2105 [CAL9045293.1]
  MABAN_04.2243 [CAL9051727.1]
GT77+GT77+GT77
  MABAN_05.2104 [CAL9045292.1]
GT95
  MABAN_06.3362 [CAL9056623.1]
  MABAN_10.286 [CAL9057556.1]
  MABAN_08.2322 [CAL9039135.1]
GT96+GT96
  MABAN_04.1797 [CAL9051310.1]
GT106
  MABAN_09.1298 [CAL9041489.1]
  MABAN_06.129 [CAL9053667.1]
  MABAN_11.1801 [CAL9069432.1]
  MABAN_09.1924 [CAL9042065.1]
  MABAN_03.1617 [CAL9047893.1]
  MABAN_06.3803 [CAL9057028.1]
  MABAN_04.1010 [CAL9050587.1]
  MABAN_10.1601 [CAL9058775.1]
  MABAN_03.731 [CAL9047066.1]
  MABAN_09.163 [CAL9040441.1]
  MABAN_04.1569 (fragment) [CAL9051106.1]
  MABAN_05.3090 [CAL9046212.1]
  MABAN_04.2550 [CAL9052012.1]
  MABAN_05.488 [CAL9043803.1]
  MABAN_07.2301 [CAL9062362.1]
  MABAN_06.64 [CAL9053609.1]
  MABAN_10.1585 [CAL9058761.1]
  MABAN_10.439 [CAL9057698.1]
  MABAN_07.2103 [CAL9062183.1]
  MABAN_04.3254 [CAL9052652.1]
  MABAN_08.1899 [CAL9038736.1]
  MABAN_07.769 [CAL9060963.1]
  MABAN_02.2312 [CAL9067507.1]
  MABAN_09.1539 [CAL9041706.1]
  MABAN_05.2629 [CAL9045786.1]
  MABAN_03.2707 [CAL9048872.1]
  MABAN_11.2352 [CAL9069945.1]
  MABAN_03.1129 [CAL9047441.1]
  MABAN_08.633 (fragment) [CAL9037579.1]
  MABAN_06.2465 [CAL9055796.1]
  MABAN_09.1652 [CAL9041812.1]
  MABAN_04.152 [CAL9049788.1]
  MABAN_02.1699 [CAL9066944.1]
  MABAN_03.871 [CAL9047202.1]
  MABAN_10.3218 [CAL9060262.1]
  MABAN_06.529 [CAL9054031.1]
  MABAN_07.2242 [CAL9062308.1]
  MABAN_11.2270 [CAL9069869.1]
  MABAN_05.2187 [CAL9045372.1]
  MABAN_08.2966 [CAL9039711.1]
  MABAN_05.3207 [CAL9046316.1]
  MABAN_09.356 [CAL9040620.1]
  MABAN_10.3172 [CAL9060216.1]
  MABAN_02.2307 [CAL9067502.1]
  MABAN_08.1410 (fragment) [CAL9038293.1]
  MABAN_04.3256 [CAL9052654.1]
GT116
  MABAN_07.2802 [CAL9062827.1]
  MABAN_01.329 [CAL9063378.1]
  MABAN_10.790 [CAL9058030.1]
  MABAN_04.1089 [CAL9050660.1]
  MABAN_06.2905 [CAL9056202.1]
  MABAN_06.753 [CAL9054235.1]
  MABAN_04.279 [CAL9049910.1]
  MABAN_08.276 [CAL9037257.1]
  MABAN_10.853 [CAL9058090.1]
GTnc
  MABAN_05.221 [CAL9043560.1]
  MABAN_06.1175 [CAL9054623.1]
  MABAN_07.2650 [CAL9062688.1]
  MABAN_09.2051 [CAL9042184.1]
  MABAN_07.814 [CAL9061006.1]
  MABAN_11.710 [CAL9068425.1]
  MABAN_01.2405 [CAL9065261.1]
  MABAN_01.310 [CAL9063361.1]
  MABAN_08.3334 [CAL9040052.1]
PL1
  MABAN_06.3684 [CAL9056917.1]
  MABAN_04.2447 [CAL9051911.1]
  MABAN_03.1572 [CAL9047853.1]
  MABAN_07.929 [CAL9061115.1]
  MABAN_02.1913 [CAL9067138.1]
  MABAN_04.3353 (fragment) [CAL9052747.1]
  MABAN_10.2859 [CAL9059932.1]
  MABAN_05.1584 [CAL9044821.1]
  MABAN_03.1470 [CAL9047753.1]
  MABAN_07.505 [CAL9060731.1]
  MABAN_06.695 [CAL9054186.1]
  MABAN_11.229 [CAL9067975.1]
  MABAN_10.2125 [CAL9059252.1]
  MABAN_08.1270 [CAL9038166.1]
  MABAN_04.3524 [CAL9052907.1]
  MABAN_11.2035 [CAL9069648.1]
  MABAN_06.3151 [CAL9056434.1]
  MABAN_03.16 [CAL9046410.1]
  MABAN_06.260 [CAL9053788.1]
PL4
  MABAN_09.2242 (fragment) [CAL9042352.1]
  MABAN_01.1222 (fragment) [CAL9064195.1]
  MABAN_01.1217 (fragment) [CAL9064190.1]
PL4+PL4
  MABAN_01.1223 [CAL9064196.1]
CE8
  MABAN_06.2236 [CAL9055590.1]
  MABAN_11.487 (fragment) [CAL9068216.1]
  MABAN_07.1302 [CAL9061455.1]
  MABAN_02.2224 [CAL9067425.1]
  MABAN_06.3944 (fragment) [CAL9057156.1]
  MABAN_01.1466 [CAL9064419.1]
  MABAN_08.2498 [CAL9039294.1]
  MABAN_05.2427 [CAL9045598.1]
  MABAN_09.1470 [CAL9041643.1]
  MABAN_04.4200 [CAL9053532.1]
  MABAN_11.1161 [CAL9068844.1]
  MABAN_08.3579 [CAL9040284.1]
  MABAN_06.3041 [CAL9056326.1]
  MABAN_04.2155 [CAL9051652.1]
  MABAN_04.3243 [CAL9052642.1]
  MABAN_08.3124 [CAL9039856.1]
  MABAN_07.2987 [CAL9063000.1]
  MABAN_03.634 [CAL9046971.1]
  MABAN_06.2951 [CAL9056242.1]
  MABAN_09.1467 [CAL9041640.1]
  MABAN_09.2963 [CAL9043005.1]
  MABAN_04.2128 [CAL9051627.1]
  MABAN_11.1428 [CAL9069092.1]
  MABAN_10.595 [CAL9057843.1]
  MABAN_06.1618 [CAL9055028.1]
  MABAN_08.2500 [CAL9039296.1]
  MABAN_05.2711 [CAL9045859.1]
  MABAN_08.2499 [CAL9039295.1]
  MABAN_05.2505 [CAL9045671.1]
  MABAN_04.3545 [CAL9052927.1]
  MABAN_11.1896 [CAL9069517.1]
  MABAN_08.1048 [CAL9037960.1]
  MABAN_06.1278 [CAL9054722.1]
  MABAN_11.1443 [CAL9069106.1]
  MABAN_06.3256 [CAL9056529.1]
  MABAN_05.124 [CAL9043469.1]
  MABAN_03.636 [CAL9046973.1]
  MABAN_11.527 [CAL9068252.1]
  MABAN_08.2354 [CAL9039163.1]
  MABAN_10.332 [CAL9057598.1]
  MABAN_08.1046 [CAL9037958.1]
  MABAN_09.1468 [CAL9041641.1]
  MABAN_03.2175 (fragment) [CAL9048390.1]
  MABAN_07.1303 [CAL9061456.1]
  MABAN_11.2389 [CAL9069980.1]
  MABAN_08.2501 [CAL9039297.1]
  MABAN_11.528 [CAL9068253.1]
  MABAN_07.1630 [CAL9061758.1]
  MABAN_05.803 (fragment) [CAL9044090.1]
  MABAN_02.2103 [CAL9067313.1]
  MABAN_03.637 [CAL9046974.1]
  MABAN_08.1012 [CAL9037926.1]
  MABAN_05.1367 [CAL9044622.1]
  MABAN_02.652 [CAL9065979.1]
  MABAN_05.2434 [CAL9045604.1]
  MABAN_07.1197 [CAL9061359.1]
  MABAN_02.138 [CAL9065511.1]
  MABAN_10.1490 [CAL9058674.1]
  MABAN_08.1050 (fragment) [CAL9037962.1]
  MABAN_03.635 [CAL9046972.1]
  MABAN_01.783 [CAL9063803.1]
  MABAN_11.1893 [CAL9069514.1]
  MABAN_08.1047 (fragment) [CAL9037959.1]
CE11
  MABAN_06.787 [CAL9054265.1]
CE13
  MABAN_06.2272 [CAL9055624.1]
  MABAN_07.788 [CAL9060981.1]
  MABAN_08.1583 [CAL9038458.1]
  MABAN_04.2014 [CAL9051518.1]
  MABAN_06.2271 [CAL9055623.1]
  MABAN_05.729 [CAL9044018.1]
  MABAN_02.2079 [CAL9067290.1]
  MABAN_07.786 [CAL9060979.1]
  MABAN_05.2121 [CAL9045309.1]
  MABAN_11.383 [CAL9068119.1]
  MABAN_07.785 [CAL9060978.1]
  MABAN_04.2991 [CAL9052418.1]
  MABAN_04.2015 [CAL9051519.1]
CEnc
  MABAN_01.433 [CAL9063477.1]
AA1
  MABAN_06.3777 [CAL9057004.1]
  MABAN_11.324 [CAL9068066.1]
  MABAN_01.2368 [CAL9065226.1]
  MABAN_11.2266 [CAL9069865.1]
  MABAN_03.1063 [CAL9047379.1]
  MABAN_09.398 [CAL9040658.1]
  MABAN_06.3746 [CAL9056975.1]
  MABAN_06.3798 [CAL9057023.1]
  MABAN_05.430 [CAL9043753.1]
  MABAN_02.1861 [CAL9067094.1]
  MABAN_09.1856 [CAL9042002.1]
  MABAN_08.2193 [CAL9039011.1]
  MABAN_09.362 [CAL9040625.1]
  MABAN_10.2835 [CAL9059911.1]
  MABAN_03.2425 [CAL9048618.1]
  MABAN_06.3778 [CAL9057005.1]
  MABAN_03.1798 [CAL9048053.1]
  MABAN_06.685 [CAL9054176.1]
  MABAN_06.3957 [CAL9057169.1]
  MABAN_07.952 [CAL9061138.1]
  MABAN_09.3058 [CAL9043094.1]
  MABAN_10.145 [CAL9057440.1]
  MABAN_05.1535 [CAL9044776.1]
  MABAN_09.365 [CAL9040628.1]
AA2
  MABAN_07.1612 [CAL9061742.1]
  MABAN_11.978 [CAL9068675.1]
  MABAN_10.1589 [CAL9058765.1]
  MABAN_07.2030 [CAL9062117.1]
  MABAN_05.2170 [CAL9045355.1]
  MABAN_02.2136 (fragment) [CAL9067344.1]
  MABAN_10.2724 [CAL9059807.1]
  MABAN_06.3674 [CAL9056909.1]
  MABAN_01.341 (fragment) [CAL9063390.1]
AA3
  MABAN_05.326 (fragment) [CAL9043654.1]
  MABAN_08.7 [CAL9037007.1]
  MABAN_05.328 [CAL9043656.1]
  MABAN_04.3582 (fragment) [CAL9052960.1]
  MABAN_02.1077 [CAL9066378.1]
  MABAN_04.3581 [CAL9052959.1]
  MABAN_03.3541 [CAL9049627.1]
AA5
  MABAN_06.707 [CAL9054197.1]
  MABAN_10.2242 (fragment) [CAL9059361.1]
  MABAN_07.1066 [CAL9061243.1]
  MABAN_03.1635 [CAL9047911.1]
  MABAN_03.2132 [CAL9048350.1]
  MABAN_06.2883 [CAL9056182.1]
  MABAN_10.1348 (fragment) [CAL9058549.1]
AA6
  MABAN_07.10 [CAL9060288.1]
  MABAN_05.2950 [CAL9046081.1]
  MABAN_01.831 [CAL9063843.1]
  MABAN_08.443 [CAL9037409.1]
  MABAN_02.1115 [CAL9066414.1]
  MABAN_06.2143 [CAL9055505.1]
  MABAN_02.356 [CAL9065709.1]
AAnc
  MABAN_03.1035 [CAL9047351.1]
  MABAN_07.26 [CAL9060303.1]
  MABAN_05.329 (fragment) [CAL9043657.1]
  MABAN_04.511 [CAL9050120.1]
  MABAN_08.153 [CAL9037145.1]
  MABAN_05.765 [CAL9044053.1]
  MABAN_10.2897 [CAL9059968.1]
  MABAN_11.1405 [CAL9069070.1]
  MABAN_09.515 (fragment) [CAL9040767.1]
  MABAN_05.2960 [CAL9046091.1]
  MABAN_04.3634 [CAL9053009.1]
  MABAN_03.1927 [CAL9048166.1]
  MABAN_04.1301 (fragment) [CAL9050855.1]
  MABAN_05.2270 [CAL9045449.1]
  MABAN_09.1827 [CAL9041975.1]
  MABAN_11.2349 [CAL9069943.1]
  MABAN_11.2205 [CAL9069807.1]
  MABAN_08.915 [CAL9037837.1]
  MABAN_04.3794 [CAL9053159.1]
  MABAN_05.3092 [CAL9046214.1]
  MABAN_10.543 [CAL9057795.1]
  MABAN_09.2706 [CAL9042774.1]
  MABAN_08.1990 [CAL9038822.1]
  MABAN_05.1165 [CAL9044436.1]
CBM18+CBM18+CBM18
  MABAN_11.702 [CAL9068418.1]
CBM18+GH19
  MABAN_03.3008 [CAL9049146.1]
  MABAN_03.3007 [CAL9049145.1]
  MABAN_01.324 [CAL9063373.1]
  MABAN_06.2383 [CAL9055723.1]
  MABAN_05.1862 [CAL9045076.1]
CBM20
  MABAN_09.760 [CAL9040988.1]
  MABAN_06.2620 [CAL9055937.1]
CBM20+CBM20+GH77
  MABAN_03.951 [CAL9047276.1]
CBM22+CBM22+GH10
  MABAN_06.3356 [CAL9056617.1]
  MABAN_09.1007 [CAL9041218.1]
CBM22+GH10
  MABAN_01.670 [CAL9063695.1]
CBM22+GH10+GH10+GH10+CBM22+GH10
  MABAN_01.671 [CAL9063696.1]
CBM43
  MABAN_03.1900 [CAL9048141.1]
  MABAN_11.1266 [CAL9068944.1]
  MABAN_05.996 [CAL9044273.1]
  MABAN_06.1588 [CAL9055001.1]
  MABAN_04.4125 [CAL9053458.1]
  MABAN_06.3032 [CAL9056318.1]
  MABAN_05.2779 [CAL9045922.1]
  MABAN_08.2955 [CAL9039703.1]
  MABAN_10.2546 [CAL9059645.1]
  MABAN_08.3477 [CAL9040187.1]
  MABAN_07.855 [CAL9061045.1]
  MABAN_05.892 [CAL9044174.1]
  MABAN_03.3433 [CAL9049533.1]
  MABAN_04.1132 [CAL9050698.1]
  MABAN_06.197 [CAL9053728.1]
  MABAN_03.3258 [CAL9049376.1]
  MABAN_06.3076 [CAL9056360.1]
  MABAN_10.1513 [CAL9058696.1]
  MABAN_11.659 [CAL9068376.1]
  MABAN_01.2217 [CAL9065103.1]
  MABAN_07.2975 [CAL9062989.1]
  MABAN_10.2543 [CAL9059642.1]
  MABAN_04.2567 [CAL9052028.1]
  MABAN_10.2188 [CAL9059311.1]
  MABAN_07.2853 [CAL9062874.1]
  MABAN_04.3161 [CAL9052569.1]
  MABAN_09.949 [CAL9041166.1]
  MABAN_09.734 [CAL9040964.1]
  MABAN_10.2550 [CAL9059648.1]
  MABAN_09.737 [CAL9040966.1]
  MABAN_02.443 [CAL9065788.1]
  MABAN_04.819 [CAL9050414.1]
CBM43+CBM43+CBM43
  MABAN_04.2358 [CAL9051832.1]
CBM45+CBM45
  MABAN_01.1335 [CAL9064299.1]
  MABAN_01.1022 [CAL9064015.1]
  MABAN_09.1612 [CAL9041773.1]
  MABAN_01.1021 [CAL9064014.1]
  MABAN_03.1712 [CAL9047976.1]
CBM45+CBM45+GH13
  MABAN_08.401 [CAL9037371.1]
CBM48
  MABAN_05.1952 (fragment) [CAL9045156.1]
  MABAN_03.1740 (fragment) [CAL9048002.1]
  MABAN_08.2769 [CAL9039537.1]
  MABAN_03.1005 [CAL9047324.1]
  MABAN_11.1881 [CAL9069505.1]
  MABAN_03.2696 [CAL9048864.1]
  MABAN_01.2279 [CAL9065156.1]
  MABAN_03.2916 [CAL9049063.1]
  MABAN_08.2270 [CAL9039086.1]
  MABAN_09.725 [CAL9040955.1]
  MABAN_02.400 [CAL9065747.1]
  MABAN_07.1068 [CAL9061244.1]
  MABAN_08.645 [CAL9037590.1]
  MABAN_08.1316 [CAL9038210.1]
  MABAN_07.1278 [CAL9061434.1]
  MABAN_08.2049 [CAL9038878.1]
CBM48+CBM48+GH13
  MABAN_06.1573 [CAL9054987.1]
CBM48+GH13
  MABAN_09.1450 [CAL9041623.1]
  MABAN_06.1853 [CAL9055242.1]
  MABAN_04.424 [CAL9050042.1]
  MABAN_06.2697 [CAL9056009.1]
  MABAN_09.1541 [CAL9041708.1]
  MABAN_06.956 [CAL9054420.1]
CBM50
  MABAN_06.1702 [CAL9055100.1]
  MABAN_10.827 [CAL9058065.1]
  MABAN_04.3209 [CAL9052610.1]
  MABAN_04.975 [CAL9050555.1]
  MABAN_06.2946 [CAL9056237.1]
  MABAN_11.173 [CAL9067922.1]
  MABAN_11.1544 [CAL9069194.1]
  MABAN_02.1171 [CAL9066462.1]
  MABAN_04.2651 [CAL9052105.1]
  MABAN_04.135 [CAL9049772.1]
  MABAN_11.1081 [CAL9068771.1]
  MABAN_08.470 [CAL9037433.1]
CBM50+CBM50
  MABAN_03.39 [CAL9046431.1]
CBM53+CBM53+CBM53+GT5
  MABAN_05.63 [CAL9043412.1]
  MABAN_11.1699 [CAL9069338.1]
CBM57
  MABAN_07.1762 [CAL9061874.1]
  MABAN_02.1876 [CAL9067105.1]
CBM92+GH5+CBM92+GH5
  MABAN_02.1703 (fragment) [CAL9066948.1]
CBM95+GT92
  MABAN_02.1604 [CAL9066859.1]
  MABAN_06.3287 [CAL9056556.1]
  MABAN_08.2672 [CAL9039453.1]
  MABAN_09.1280 [CAL9041472.1]
CBMnc
  MABAN_10.869 [CAL9058106.1]
  MABAN_09.307 [CAL9040577.1]
  MABAN_02.1874 [CAL9067103.1]
  MABAN_06.2918 [CAL9056212.1]
  MABAN_08.674 [CAL9037617.1]
  MABAN_06.2917 [CAL9056211.1]
  MABAN_08.165 [CAL9037157.1]
  MABAN_04.2624 [CAL9052079.1]
  MABAN_08.2251 [CAL9039067.1]
  MABAN_09.509 [CAL9040761.1]
  MABAN_04.4165 [CAL9053498.1]
  MABAN_03.1656 [CAL9047930.1]
  MABAN_11.2303 [CAL9069900.1]
  MABAN_07.1761 [CAL9061873.1]
  MABAN_09.443 [CAL9040699.1]
  MABAN_02.1957 [CAL9067179.1]
  MABAN_04.1598 [CAL9051133.1]
CBMnc+CBMnc
  MABAN_02.1609 [CAL9066864.1]
  MABAN_04.3187 [CAL9052591.1]
  MABAN_07.388 [CAL9060625.1]
  MABAN_10.1993 [CAL9059130.1]
  MABAN_11.1442 [CAL9069105.1]
  MABAN_03.1042 [CAL9047358.1]
CBMnc+CBMnc+CBMnc+CBMnc+CBM22+GH10
  MABAN_01.1877 [CAL9064802.1]
CBMnc+GH10
  MABAN_05.1147 [CAL9044421.1]

This is Musa banksii (part 2 of 2).